# Cysteine and methionine metabolism - Staphylothermus marinus
KEGG pathway smr00270
Organism: Staphylothermus marinus (Prokaryotes > Archaea > Thermoproteota > Staphylothermus)
The steps and any description are KEGG's general ones. This genome's genes are matched to them by orthology.
Class: Metabolism > Amino acid metabolism

Cysteine and methionine are sulfur-containing amino acids. Cysteine is synthesized from serine through different pathways in different organism groups. In bacteria and plants, cysteine is converted from serine (via acetylserine) by transfer of hydrogen sulfide. In animals, methionine-derived homocysteine is used as sulfur source and its condensation product with serine (cystathionine) is converted to cysteine. Cysteine is metabolized to pyruvate in multiple routes. Methionine is an essential amino acid, which animals cannot synthesize. In bacteria and plants, methionine is synthesized from aspartate. S-Adenosylmethionine (SAM), synthesized from methionine and ATP, is a methyl group donor in many important transfer reactions including DNA methylation for regulation of gene expression. SAM may also be used to regenerate methionine in the methionine salvage pathway.

Methionine degradation (module M00035, partly present):
1) L-Methionine => S-Adenosyl-L-methionine. Orthophosphate + Diphosphate + S-Adenosyl-L-methionine <=> ATP + L-Methionine + H2O (R00177, EC 2.5.1.6). Catalysed by S-adenosylmethionine synthetase: Smar_1298.
2) S-Adenosyl-L-methionine => S-Adenosyl-L-homocysteine. S-Adenosyl-L-methionine + DNA cytosine <=> S-Adenosyl-L-homocysteine + 5-Methylcytosine in DNA (R04858, EC 2.1.1.37). Catalysed by DNA (cytosine-5)-methyltransferase 1: Smar_0919.
3) S-Adenosyl-L-homocysteine => L-Homocysteine. S-Adenosyl-L-homocysteine + H2O <=> Adenosine + L-Homocysteine (R00192, EC 3.13.2.1). Catalysed by adenosylhomocysteinase: Smar_0929.
4) L-Serine + L-Homocysteine => L-Cystathionine. Reaction R01290. No gene is listed for this step.

Further reactions:
  S-Adenosyl-L-methionine => S-Adenosylmethioninamine. S-Adenosyl-L-methionine + H+ <=> S-Adenosylmethioninamine + CO2 (R00178, EC 4.1.1.50). Catalysed by S-adenosylmethionine decarboxylase: Smar_0500, Smar_1454.
  S-Adenosylmethioninamine => 5'-Methylthioadenosine. S-Adenosylmethioninamine + Putrescine <=> 5'-Methylthioadenosine + Spermidine (R01920, EC 2.5.1.16). Catalysed by spermidine synthase: Smar_1437.
  5'-Methylthioadenosine => S-Methyl-5-thio-D-ribose 1-phosphate. 5'-Methylthioadenosine + Orthophosphate <=> Adenine + S-Methyl-5-thio-D-ribose 1-phosphate (R01402, EC 2.4.2.28). Catalysed by 5'-methylthioadenosine phosphorylase: Smar_0518, Smar_0749.
  S-Methyl-5-thio-D-ribose 1-phosphate <=> S-Methyl-5-thio-D-ribulose 1-phosphate (R04420, EC 5.3.1.23). Catalysed by methylthioribose-1-phosphate isomerase: Smar_0989.
  L-Homocysteine => L-Methionine. 5-Methyltetrahydropteroyltri-L-glutamate + L-Homocysteine <=> Tetrahydropteroyltri-L-glutamate + L-Methionine (R04405, EC 2.1.1.14). Catalysed by 5-methyltetrahydropteroyltriglutamate--homocysteine methyltransferase: Smar_0416.
  O-Acetyl-L-serine + Hydrogen sulfide => L-Cysteine. O-Acetyl-L-serine + Hydrogen sulfide <=> L-Cysteine + Acetate (R00897, EC 2.5.1.47). Catalysed by cysteine synthase: Smar_0354.
  5'-Methylthioadenosine => 5'-S-Methyl-5'-thioinosine. 5'-Methylthioadenosine + H2O <=> 5'-S-Methyl-5'-thioinosine + Ammonia (R09660, EC 3.5.4.31). Catalysed by 5-methylthioadenosine/S-adenosylhomocysteine deaminase: Smar_0216.
  S-Inosyl-L-homocysteine => S-Adenosyl-L-homocysteine. S-Adenosyl-L-homocysteine + H2O <=> S-Inosyl-L-homocysteine + Ammonia (R00193, EC 3.5.4.28). Catalysed by 5-methylthioadenosine/S-adenosylhomocysteine deaminase: Smar_0216.
  3-Sulfino-L-alanine => 3-Sulfinylpyruvate. 3-Sulfino-L-alanine + 2-Oxoglutarate <=> 3-Sulfinylpyruvate + L-Glutamate (R02619, EC 2.6.1.1). Catalysed by aspartate aminotransferase: Smar_0276.
  L-Cysteine <=> Mercaptopyruvate. L-Cysteine + 2-Oxoglutarate <=> Mercaptopyruvate + Glutamate (R00896, EC 2.6.1.1). Catalysed by aspartate aminotransferase: Smar_0276.
  L-Cysteate <=> 3-Sulfopyruvate. L-Cysteate + 2-Oxoglutarate <=> 3-Sulfopyruvate + L-Glutamate (R02433, EC 2.6.1.1). Catalysed by aspartate aminotransferase: Smar_0276.
  L-Serine => O-Phospho-L-serine. ADP + L-Serine <=> AMP + O-Phospho-L-serine (R12342, EC 2.7.1.226). Catalysed by L-serine kinase (ADP): Smar_0555.
  O-Phospho-L-serine <=> 3-Phosphonooxypyruvate. O-Phospho-L-serine + 2-Oxoglutarate <=> 3-Phosphonooxypyruvate + L-Glutamate (R04173, EC 2.6.1.52). Catalysed by phosphoserine transaminase: Smar_0553.
  3-Phosphonooxypyruvate <=> 3-Phospho-D-glycerate. 3-Phospho-D-glycerate + NAD+ <=> 3-Phosphonooxypyruvate + NADH + H+ (R01513, EC 1.1.1.95). Catalysed by D-3-phosphoglycerate dehydrogenase / 2-oxoglutarate reductase: Smar_0554.
  O-Phospho-L-serine => L-Cysteine. O-Phospho-L-serine + Hydrogen sulfide <=> L-Cysteine + Orthophosphate (R07274, EC 2.5.1.47). Catalysed by cysteine synthase: Smar_0354.

Compounds on the reference map, across all species:
S-Adenosyl-L-methionine; S-Adenosyl-L-homocysteine; Pyruvate; L-Alanine; L-Aspartate; Glutathione; Sulfate; L-Serine; L-Methionine; Sulfite; L-Cysteine; 2-Oxobutanoate; L-Homocysteine; 5'-Methylthioadenosine; 3-Phospho-D-glycerate; L-Homoserine; Hydrogen sulfide; Methanethiol; L-Aspartate 4-semialdehyde; L-Cystine; L-Cysteate; 3-Sulfino-L-alanine; D-Cysteine; Mercaptopyruvate; O-Acetyl-L-serine; O-Phospho-L-serine; O-Acetyl-L-homoserine; O-Succinyl-L-homoserine; S-Adenosylmethioninamine; 4-Methylthio-2-oxobutanoic acid; 1-Aminocyclopropane-1-carboxylate; L-Homocystine; Thiocysteine; Dehydroalanine; L-Cystathionine; (S)-2-Aminobutanoate; L-Methionine S-oxide; 4-Phospho-L-aspartate; 5-Methylthio-D-ribose; N-Formylmethionine; 3-Phosphonooxypyruvate; S-Inosyl-L-homocysteine; S-Ribosyl-L-homocysteine; S-Methyl-5-thio-D-ribose 1-phosphate; S-Methyl-5-thio-D-ribulose 1-phosphate; Nicotianamine; Aminoacyl-L-methionine; S-Glutathionyl-L-cysteine; 3-Sulfinylpyruvate; 3-Sulfopyruvate; 3-Mercaptolactate; S-Sulfo-L-cysteine; Ethylene; 3-(Methylthio)propanoate; Sulfur dioxide; 1-Deoxy-D-xylulose 5-phosphate; HSO3-; (S)-3-Sulfolactate; (2R)-3-Sulfolactate; 1,2-Dihydroxy-5-(methylthio)pent-1-en-3-one; 2,3-Diketo-5-methylthiopentyl-1-phosphate; 2-Hydroxy-3-keto-5-methylthiopentenyl-1-phosphate; N-Acyl-L-homoserine lactone; 5'-S-Methyl-5'-thioinosine; gamma-L-Glutamyl-L-2-aminobutyrate; Ophthalmate; S-Methyl-1-thio-D-xylulose 5-phosphate

Related pathways:
  Glycolysis / Gluconeogenesis; Alanine, aspartate and glutamate metabolism; Glycine, serine and threonine metabolism; Glutathione metabolism; Pyruvate metabolism; Propanoate metabolism; Pantothenate and CoA biosynthesis; Terpenoid backbone biosynthesis; Sulfur metabolism
